# RNA processing > pre-mRNA splicing > U12-type-intron-specific minor spliceosome > U11/U12 small nuclear ribonucleoprotein particle (snRNP) > RNA chaperone (U11/U12-31K)

Organism: Brassica oleracea
Source: MapMan bin assignment (PLAZA 5.0)

Genes assigned to this bin (1):
- BolC5t34434H

Identifier: 16.2.4.2.3
Parent bin: RNA processing > pre-mRNA splicing > U12-type-intron-specific minor spliceosome > U11/U12 small nuclear ribonucleoprotein particle (snRNP)
